Gut microbiome atlas model msp_0616: Reactions with no subsystem (part 3 of 3)
Organism: Prevotella buccae (metagenomic species pangenome msp_0616)
474 reactions.

- H2O + (S)-2-Haloacid <-> 2 H+ + Halide + (R)-2-Hydroxyacid in the cytosol. (S)-2-haloacid halidohydrolase (EC 3.8.1.2, 3.8.1.10), no gene assigned.
- H2O + Protein tyrosine phosphate -> Phosphate + H+ + Protein tyrosine in the cytosol. Protein-tyrosine-phosphate phosphohydrolase (EC 3.1.3.48), no gene assigned.
- S-Adenosyl-L-methionine + DNA adenine -> S-Adenosyl-homocysteine + H+ + DNA 6-methylaminopurine in the cytosol. rxn06285 (EC 2.1.1.72), no gene assigned.
- tRNA uridine -> tRNA pseudouridine in the cytosol. tRNA-uridine uracilmutase (EC 5.4.99.12), no gene assigned.
- H2O + alpha-L-Fucoside -> Alcohol + L-Fucose in the cytosol. alpha-L-fucoside fucohydrolase (EC 3.2.1.51), no gene assigned.
- S-Adenosyl-L-methionine + Phospholipid olefinic fatty acid -> S-Adenosyl-homocysteine + H+ + Phospholipid cyclopropane fatty acid in the cytosol. S-Adenosyl-L-methionine:unsaturated-phospholipid methyltransferase (EC 2.1.1.79), no gene assigned.
- H2O + ADP-D-ribosyl-[dinitrogen reductase] <-> ADP-D-ribose + [Dinitrogen reductase] in the cytosol. ADP-D-ribosyl-[dinitrogen reductase] ADPribosylhydrolase (EC 3.2.2.24), no gene assigned.
- H2O + GM3 -> Neu5Ac + LacCer in the cytosol. rxn06394 (EC 3.2.1.18), no gene assigned.
- Base Q + tRNA guanine -> H+ + Guanine + tRNA queuine in the cytosol. tRNA-guanine:queuine tRNA-ribosyltransferase (EC 2.4.2.29), no gene assigned.
- H2O + Monocarboxylic acid amide -> NH3 + Carboxylic acid in the cytosol. Monocarboxylic acid amide amidohydrolase (EC 3.5.1.4), no gene assigned.
- NAD + Protein dithiol -> NADH + H+ + Protein disulfide in the cytosol. NADH:protein-disulfide oxidoreductase (EC 1.8.1.8), no gene assigned.
- NADP + Protein dithiol <-> NADPH + H+ + Protein disulfide in the cytosol. NADPH:protein-disulfide oxidoreductase (EC 1.8.1.8), no gene assigned.
- UDP-glucose + (Glycerophosphate)n <-> UDP + alpha-D-Glucosylpoly(glycerol phosphate) in the cytosol. UDPglucose:poly(glycerol-phosphate) alpha-D-glucosyltransferase (EC 2.4.1.52), no gene assigned.
- H2O + S-(2-Hydroxyacyl)glutathione -> GSH + 2-Hydroxy carboxylate in the cytosol. S-(2-Hydroxyacyl)glutathione hydrolase (EC 3.1.2.6), no gene assigned.
- S-Adenosyl-L-methionine + Protein L-isoaspartate -> S-Adenosyl-homocysteine + Protein L-isoaspartate methyl ester in the cytosol. S-Adenosyl-L-methionine:protein-L-isoaspartate O-methyltransferase (EC 2.1.1.77), no gene assigned.
- H2O + N-Substituted aminoacyl-tRNA -> H+ + tRNA + N-Substituted amino acid in the cytosol. Aminoacyl-tRNA aminoacylhydrolase (EC 3.1.1.29), no gene assigned.
- H2O + DGDG -> Galactose + MGDG in the cytosol. Digalactosyl-diacylglycerol galactohydrolase (EC 3.2.1.22), no gene assigned.
- H2O + GD1a -> Neu5Ac + GM1 in the cytosol. rxn06760 (EC 3.2.1.18), no gene assigned.
- H2O + GM1 -> Galactose + GM2 in the cytosol. D-Galactosyl-N-acetyl-D-galactosaminyl-(N-acetylneuraminyl)-D- (EC 3.2.1.23), no gene assigned.
- H2O + GM2 -> Neu5Ac + GA2 in the cytosol. rxn06752 (EC 3.2.1.18), no gene assigned.
- H2O + Cyanoglycoside -> D-Glucose + Cyanohydrin in the cytosol. Cyanoglycoside glucohydrolase (EC 3.2.1.21), no gene assigned.
- H2O + Formyl-L-methionyl peptide <-> Formate + H+ + Methionyl peptide in the cytosol. Formyl-L-methionyl peptide amidohydrolase (EC 3.5.1.88), no gene assigned.
- 2 H+ + O2- + Reduced rubredoxin <-> H2O2 + Oxidized rubredoxin in the cytosol. rubredoxin:superoxide oxidoreductase (EC 1.15.1.2), no gene assigned.
- H2O + Amide -> NH3 + Carboxylic acid in the cytosol. rxn07056 (EC 3.5.1.1, 3.5.1.2, 3.5.1.3, 3.5.1.4, 3.5.1.5, 3.5.1.6, 3.5.1.12, 3.5.1.19, 3.5.1.20, 3.5.1.29, 3.5.1.30, 3.5.1.35, 3.5.1.38, 3.5.1.42, 3.5.1.43, 3.5.1.44), no gene assigned.
- NH3 + Amide -> H2O + H+ + Amidines in the cytosol. rxn07059 (EC 3.5.3.5, 3.5.3.6, 3.5.3.9, 3.5.3.12, 3.5.3.13), no gene assigned.
- NADH + H+ + Chinone -> NAD + Quinol in the cytosol. NADH:quinone oxidoreductase (EC 1.6.5.2), no gene assigned.
- AMP + Riboflavin cyclic-4',5'-phosphate -> FAD in the cytosol. FAD AMP-lyase (cyclic-FMN-forming) (EC 4.6.1.15), no gene assigned.
- 2 GTP <-> 2 PPi + cdiGMP in the cytosol. rxn07846 (EC 4.6.1.-), no gene assigned.
- NADPH + H+ + Acetoacetyl-ACP -> NADP + (R)-3-Hydroxyacyl-[acyl-carrier protein] in the cytosol. 3-oxoacyl-[acyl-carrier-protein] reductase (n-C4:0) (EC 1.1.1.100), no gene assigned.
- H+ + Malonyl-acyl-carrierprotein- + cis-dec-3-enoyl-[acyl-carrier protein] -> CO2 + ACP + 3-oxo-cis-dodec-5-enoyl-[acyl-carrier protein] in the cytosol. 3-oxoacyl-[acyl-carrier-protein] synthase (n-C12:1) (EC 2.3.1.41), no gene assigned.
- NADPH + H+ + 3-oxo-cis-dodec-5-enoyl-[acyl-carrier protein] -> NADP + (R)-3-hydroxy-cis-dodec-5-enoyl-[acyl-carrier protein] in the cytosol. 3-oxoacyl-[acyl-carrier-protein] reductase (n-C12:1) (EC 1.1.1.100), no gene assigned.
- H+ + Malonyl-acyl-carrierprotein- + Palmitoyl-ACP -> CO2 + ACP + 3-Oxooctadecanoyl-[acyl-carrier protein] in the cytosol. 3-oxoacyl-[acyl-carrier-protein] synthase (n-C18:0) (EC 2.3.1.41), no gene assigned.
- NADPH + H+ + 3-Oxooctadecanoyl-[acyl-carrier protein] -> NADP + R-3-Hydroxyoctadecanoyl-acyl-carrierprotein- in the cytosol. 3-oxoacyl-[acyl-carrier-protein] reductase (n-C18:0) (EC 1.1.1.100), no gene assigned.
- H2O + Arbutin-6P -> D-glucose-6-phosphate + Quinol in the cytosol. Arbutin 6-phosphate glucohydrolase (EC 3.2.1.86), no gene assigned.
- S-Adenosyl-L-methionine + S + Dethiobiotin -> L-Methionine + H+ + BIOT + 5'-Deoxyadenosine in the cytosol. Biotin synthase (EC 2.8.1.6), no gene assigned.
- ATP + 1,2-Diacyl-sn-glycerol didodecanoyl -> ADP + 1,2-didodecanoyl-sn-glycerol 3-phosphate in the cytosol. diacylglycerol kinase (n-C12:0) (EC 2.7.1.107), no gene assigned.
- ATP + 1,2-Diacyl-sn-glycerol ditetradecanoyl -> ADP + 1,2-ditetradecanoyl-sn-glycerol 3-phosphate in the cytosol. diacylglycerol kinase (n-C14:0) (EC 2.7.1.107), no gene assigned.
- ATP + 1,2-Diacyl-sn-glycerol ditetradec-7-enoyl -> ADP + 1,2-ditetradec-7-enoyl-sn-glycerol 3-phosphate in the cytosol. diacylglycerol kinase (n-C14:1) (EC 2.7.1.107), no gene assigned.
- ATP + 1,2-Diacyl-sn-glycerol dihexadecanoyl -> ADP + 1,2-dihexadecanoyl-sn-glycerol 3-phosphate in the cytosol. diacylglycerol kinase (n-C16:0) (EC 2.7.1.107), no gene assigned.
- ATP + 1,2-Diacyl-sn-glycerol dihexadec-9-enoyl -> ADP + 1,2-dihexadec-9-enoyl-sn-glycerol 3-phosphate in the cytosol. diacylglycerol kinase (n-C16:1) (EC 2.7.1.107), no gene assigned.
- ATP + 1,2-Diacyl-sn-glycerol dioctadecanoyl -> ADP + 1,2-dioctadecanoyl-sn-glycerol 3-phosphate in the cytosol. diacylglycerol kinase (n-C18:0) (EC 2.7.1.107), no gene assigned.
- ATP + 1,2-Diacyl-sn-glycerol dioctadec-11-enoyl -> ADP + 1,2-dioctadec-11-enoyl-sn-glycerol 3-phosphate in the cytosol. diacylglycerol kinase (n-C18:1) (EC 2.7.1.107), no gene assigned.
- NADH + H+ + trans-3-cis-5-dodecenoyl-[acyl-carrier protein] -> NAD + cis-dodec-5-enoyl-[acyl-carrier protein] in the cytosol. enoyl-[acyl-carrier-protein] reductase (NADH) (n-C12:1) (EC 1.3.1.9), no gene assigned.
- H+ + Malonyl-acyl-carrierprotein- + cis-dodec-5-enoyl-[acyl-carrier protein] -> CO2 + ACP + 3-oxo-cis-myristol-7-eoyl-[acyl-carrier protein] in the cytosol. 3-oxoacyl-[acyl-carrier-protein] synthase (n-C14:1) (EC 2.3.1.41), no gene assigned.
- NADPH + H+ + 3-oxo-cis-myristol-7-eoyl-[acyl-carrier protein] -> NADP + (R)-3-hydroxy-cis-myristol-7-eoyl-[acyl-carrier protein] in the cytosol. 3-oxoacyl-[acyl-carrier-protein] reductase (n-C14:1) (EC 1.1.1.100), no gene assigned.
- NADPH + H+ + trans-3-cis-5-dodecenoyl-[acyl-carrier protein] -> NADP + cis-dodec-5-enoyl-[acyl-carrier protein] in the cytosol. enoyl-[acyl-carrier-protein] reductase (NADPH) (n-C12:1) (EC 1.3.1.10), no gene assigned.
- NADH + H+ + trans-3-cis-7-myristoleoyl-[acyl-carrier protein] -> NAD + Tetradecenoyl-ACP in the cytosol. enoyl-[acyl-carrier-protein] reductase (NADH) (n-C14:1) (EC 1.3.1.9), no gene assigned.
- H+ + Malonyl-acyl-carrierprotein- + Tetradecenoyl-ACP -> CO2 + ACP + 3-oxo-cis-palm-9-eoyl-[acyl-carrier protein] in the cytosol. 3-oxoacyl-[acyl-carrier-protein] synthase (n-C16:1) (EC 2.3.1.41), no gene assigned.
- NADPH + H+ + 3-oxo-cis-palm-9-eoyl-[acyl-carrier protein] -> NADP + (R)-3-hydroxy-cis-palm-9-eoyl-[acyl-carrier protein] in the cytosol. 3-oxoacyl-[acyl-carrier-protein] reductase (n-C16:1) (EC 1.1.1.100), no gene assigned.
- H2O + Tetradecenoyl-ACP -> H+ + ACP + tetradecenoate in the cytosol. fatty-acyl-ACP hydrolase (EC 3.1.2.14), no gene assigned.
- ATP + CoA + H+ + tetradecenoate -> PPi + AMP + Tetradecenoyl-CoA in the cytosol. fatty-acid-CoA ligase (tetradecenoate transport via vectoral Co-A coupling) (EC 6.2.1.3), no gene assigned.
- NADPH + H+ + trans-3-cis-7-myristoleoyl-[acyl-carrier protein] -> NADP + Tetradecenoyl-ACP in the cytosol. enoyl-[acyl-carrier-protein] reductase (NADPH) (n-C14:1) (EC 1.3.1.10), no gene assigned.
- NADH + H+ + trans-3-cis-9-palmitoleoyl-[acyl-carrier protein] -> NAD + Hexadecenoyl-ACP in the cytosol. enoyl-[acyl-carrier-protein] reductase (NADH) (n-C16:1) (EC 1.3.1.9), no gene assigned.
- H+ + Malonyl-acyl-carrierprotein- + Hexadecenoyl-ACP -> CO2 + ACP + 3-oxo-cis-vacc-11-enoyl-[acyl-carrier protein] in the cytosol. 3-oxoacyl-[acyl-carrier-protein] synthase (n-C18:1) (EC 2.3.1.41), no gene assigned.
- NADPH + H+ + 3-oxo-cis-vacc-11-enoyl-[acyl-carrier protein] -> NADP + (R)-3-hydroxy-cis-vacc-11-enoyl-[acyl-carrier protein] in the cytosol. 3-oxoacyl-[acyl-carrier-protein] reductase (n-C18:1) (EC 1.1.1.100), no gene assigned.
- H2O + Hexadecenoyl-ACP -> H+ + ACP + hexadecenoate in the cytosol. fatty-acyl-ACP hydrolase (EC 3.1.2.14), no gene assigned.
- NADPH + H+ + trans-3-cis-9-palmitoleoyl-[acyl-carrier protein] -> NADP + Hexadecenoyl-ACP in the cytosol. enoyl-[acyl-carrier-protein] reductase (NADPH) (n-C16:1) (EC 1.3.1.10), no gene assigned.
- NADH + H+ + trans-octadec-2-enoyl-[acyl-carrier protein] -> NAD + Octadecanoyl-ACP in the cytosol. enoyl-[acyl-carrier-protein] reductase (NADH) (n-C18:0) (EC 1.3.1.9), no gene assigned.
- NADPH + H+ + trans-octadec-2-enoyl-[acyl-carrier protein] -> NADP + Octadecanoyl-ACP in the cytosol. enoyl-[acyl-carrier-protein] reductase (NADPH) (n-C18:0) (EC 1.3.1.10), no gene assigned.
- NADH + H+ + trans-3-cis-11-vacceoyl-[acyl-carrier protein] -> NAD + Octadecenoyl-ACP in the cytosol. enoyl-[acyl-carrier-protein] reductase (NADH) (n-C18:1) (EC 1.3.1.9), no gene assigned.
- H2O + Octadecenoyl-ACP -> H+ + ACP + octadecenoate in the cytosol. fatty-acyl-ACP hydrolase (EC 3.1.2.14), no gene assigned.
- NADPH + H+ + trans-3-cis-11-vacceoyl-[acyl-carrier protein] -> NADP + Octadecenoyl-ACP in the cytosol. enoyl-[acyl-carrier-protein] reductase (NADPH) (n-C18:1) (EC 1.3.1.10), no gene assigned.
- ATP + CoA + H+ + Decanoate -> PPi + AMP + Decanoyl-CoA in the cytosol. fatty-acid-CoA ligase (decanoate transport via vectoral Co-A coupling) (EC 6.2.1.3), no gene assigned.
- ATP + CoA + H+ + ddca -> PPi + AMP + Lauroyl-CoA in the cytosol. fatty-acid-CoA ligase (dodecanoate transport via vectoral Co-A coupling) (EC 6.2.1.3), no gene assigned.
- ATP + CoA + H+ + Hexanoate -> PPi + AMP + Hexanoyl-CoA in the cytosol. fatty-acid-CoA ligase (hexanoate transport via vectoral Co-A coupling) (EC 6.2.1.3), no gene assigned.
- ATP + CoA + H+ + octanoate -> PPi + AMP + Octanoyl-CoA in the cytosol. fatty-acid-CoA ligase (octanoate transport via vectoral Co-A coupling) (EC 6.2.1.3), no gene assigned.
- H2O + Glycerophosphoserine -> L-Serine + Glycerol-3-phosphate in the cytosol. Glycerophosphodiester phosphodiesterase (Glycerophosphoserine) (EC 3.1.4.46), no gene assigned.
- H2O + Glycerophosphoglycerol -> Glycerol-3-phosphate + Glycerol in the cytosol. Glycerophosphodiester phosphodiesterase (Glycerophosphoglycerol) (EC 3.1.4.46), no gene assigned.
- ATP + L-Lysine + H+ + tRNA(Lys) -> PPi + AMP + L-Lysine-tRNA (Lys) in the cytosol. Lysyl-tRNA synthetase (EC 6.1.1.6), no gene assigned.
- H2O + two disacharide linked murein units, pentapeptide crosslinked tetrapeptide (A2pm->D-ala) (middle of chain) <-> Ala-Ala + two disacharide linked murein units, tripeptide crosslinked tetrapeptide (A2pm->D-ala) (middle of chain) in the cytosol. murein L,D-carboxypeptidase (murein5px4p) (periplasm) (EC 3.4.17.13), no gene assigned.
- H2O + two linked disacharide pentapeptide murein units (uncrosslinked, middle of chain) <-> Ala-Ala + two linked disacharide pentapeptide and tripeptide murein units (uncrosslinked, middle of chain) in the cytosol. murein L,D-carboxypeptidase (murein5p5p) (periplasm) (EC 3.4.17.13), no gene assigned.
- H2O + two disacharide linked murein units, pentapeptide corsslinked tripeptide (A2pm->A2pm) (middle of chain) <-> Ala-Ala + two disacharide linked murein units, tripeptide crosslinked tripeptide (A2pm->A2pm) (middle of chain) in the cytosol. murein L,D-carboxypeptidase (murein5px3p) (periplasm) (EC 3.4.17.13), no gene assigned.
- H2O + dIMP -> Phosphate + H+ + Deoxyinosine in the cytosol. 5'-nucleotidase (dIMP) (EC 3.1.3.5), no gene assigned.
- H2O + GTP -> H+ + Guanosine + Triphosphate in the cytosol. Nucleoside triphosphate tripolyhydrolase (EC 3.1.5.1), no gene assigned.
- ATP + Phosphate + H+ <-> ADP + PPi in the cytosol. polyphosphate kinase (EC 2.7.4.1), no gene assigned.
- H2O + UDP-N-acetyl-D-galactosamine -> UMP + N-Acetyl-D-galactosamine 1-phosphate in the cytosol. UDP-N-acetyl-D-galactosamine pyrophosphohydrolase (periplasm) (EC 3.6.1.45), no gene assigned.
- H2O + N-Acetyl-D-galactosamine 1-phosphate -> Phosphate + H+ + N-Acetyl-D-chondrosamine in the cytosol. N-acetyl-D-galactosamine 1-phosphatase (periplasm) (EC 3.1.3.10), no gene assigned.
- H2O + UDP-N-acetylglucosamine -> UMP + N-Acetyl-D-glucosamine1-phosphate in the cytosol. UDP-N-acetyl-D-glucosamine pyrophosphohydrolase (periplasm) (EC 3.6.1.45), no gene assigned.
- H2O + N-Acetyl-D-glucosamine1-phosphate -> Phosphate + H+ + N-Acetyl-D-glucosamine in the cytosol. N-acetyl-D-glucosamine 1-phosphatase (periplasm) (EC 3.1.3.10), no gene assigned.
- ATP + N-Acetyl-D-glucosamine <-> ADP + N-Acetyl-D-glucosamine1-phosphate in the cytosol. ATP:N-acetyl-D-glucosamine 1-phosphotransferase (EC 2.7.1.162), no gene assigned.
- H2O + UDP-galactose -> UMP + D-Galactose 1-phosphate in the cytosol. UDPgalactose pyrophosphohydrolase (EC 3.6.1.45), no gene assigned.
- H2O + D-Galactose 1-phosphate -> Phosphate + H+ + Galactose in the cytosol. D-galactose 1-phosphatase (EC 3.1.3.10), no gene assigned.
- H2O + UDPglucuronate -> UMP + D-Glucuronate 1-phosphate in the cytosol. UDP-D-glucuronate pyrophosphohydrolase (periplasm) (EC 3.6.1.45), no gene assigned.
- Amylose <-> Glycogen in the cytosol. 1,4-alpha-glucan branching enzyme (EC 2.4.1.18), no gene assigned.
- Phosphate + H+ + Glycogen <-> Glucose-1-phosphate + glycogen(n-1) in the cytosol. cpd00155 phosphorylase (EC 2.4.1.1), no gene assigned.
- Phosphate + H+ + branching glycogen <-> Glucose-1-phosphate + glycogen(n-1)branch in the cytosol. glycogen phosphorylase (EC 2.4.1.1), no gene assigned.
- ADPglucose + glycogen(n-1) <-> ADP + Glycogen in the cytosol. glycogen synthase (ADPGlc) (EC 2.4.1.21), no gene assigned.
- Glycogen <-> branching glycogen in the cytosol. 1,4-alpha-glucan branching enzyme (glycogen -> bglycogen) (EC 2.4.1.18), no gene assigned.
- UDP-glucose + glycogen(n-1) <-> UDP + Glycogen in the cytosol. glycogen synthase (UDPGlc) (EC 2.4.1.11), no gene assigned.
- NADH + L-Glutamyl 5-phosphate <-> NAD + Phosphate + L-Glutamate5-semialdehyde in the cytosol. glutamate-5-semialdehyde dehydrogenase (EC 1.2.1.41), no gene assigned.
- ATP + CoA + H+ + hexacosanoate -> PPi + AMP + Hexacosanoyl-CoA in the cytosol. fatty-acid--CoA ligase (n-C26:0), peroxisomal (EC 6.2.1.3), no gene assigned.
- ATP + CoA + H+ + tetracosanoate -> PPi + AMP + Lignoceroyl-CoA in the cytosol. fatty-acid--CoA ligase (n-C24:0), peroxisomal (EC 6.2.1.3), no gene assigned.
- H2O + Octadecynoyl-ACP -> H+ + ACP + octadecynoate in the cytosol. fatty-acyl-ACP hydrolase (EC 3.1.2.14), no gene assigned.
- ATP + CoA + H+ + octadecynoate -> PPi + AMP + Octadecynoyl-CoA in the cytosol. fatty-acid--CoA ligase (octadecynoate) (EC 6.2.1.3), no gene assigned.
- NADH + H+ + Ubiquinone-6 -> NAD + Ubiquinol-6 in the cytosol. NADH dehydrogenase, mitochondrial (EC 1.6.99.3), no gene assigned.
- S + Dethiobiotin -> 2 H+ + BIOT in the cytosol. biotin synthase (EC 2.8.1.6), no gene assigned.
- AIR -> Phosphate + Glycolaldehyde + Toxopyrimidine in the cytosol. 4-amino-5-hydroxymethyl-2-methylpyrimidine synthetase, no gene assigned.
- S-Adenosyl-L-methionine + Cytosine -> S-Adenosyl-homocysteine + H+ + 5-Methylcytosine in the cytosol. cytosine 5-methyltransferase (EC 2.1.1.37), no gene assigned.
- 2,3-Dihydroxy-3-methylvalerate -> H2O + (R)-2-Oxo-3-methylpentanoate in the cytosol. dihydroxy-acid dehydratase (2,3-dihydroxy-3-methylpentanoate) (EC 4.2.1.9), no gene assigned.
- Starch <-> Dextrin in the cytosol. alpha-amylase (EC 3.2.1.1), no gene assigned.
- 2 H2O + Arabinan <-> 3 L-Arabinose in the cytosol. alpha-N-arabinofuranosidase (EC 3.2.1.55), no gene assigned.
- H2O + Phytate -> Phosphate + H+ + Inositol 1,3,4,5,6-pentakisphosphate in the cytosol. 3-phytase (EC 3.1.3.8), no gene assigned.
- H2O + Salicin-6P -> D-glucose-6-phosphate + Saligenin in the cytosol. Salicin 6-phosphate glucohydrolase (EC 3.2.1.86), no gene assigned.
- H2O + 1,4-beta-D-Xylan <-> Xylose in the cytosol. xylan 1,4-beta-xylosidase (EC 3.2.1.37), no gene assigned.
- H2O + CMP + H+ -> NH3 + UMP in the cytosol. dCMP deaminase (CMP) (EC 3.5.4.12), no gene assigned.
- NAD + GTP -> NADP + GDP in the cytosol. NAD kinase (GTP) (EC 2.7.1.23), no gene assigned.
- NAD + dGTP -> NADP + dGDP in the cytosol. NAD kinase (dGTP) (EC 2.7.1.23), no gene assigned.
- NAD + TTP -> NADP + dTDP in the cytosol. NAD kinase (dTTP) (EC 2.7.1.23), no gene assigned.
- FAD + Choline <-> Betaine aldehyde + FADH2 in the cytosol. choline dehydrogenase (FAD-dependent) (EC 1.1.99.1), no gene assigned.
- H2O + FAD + Betaine aldehyde -> H+ + BET + FADH2 in the cytosol. Choline:(acceptor) 1-oxidoreductase (EC 1.1.99.1), no gene assigned.
- H2O + Pyrroloquinoline-quinone + Betaine aldehyde -> H+ + BET + PQQH2 in the cytosol. Choline 1-oxidoreductase (EC 1.1.99.1), no gene assigned.
- H2O + ATP + Cbl <-> Phosphate + PPi + Calomide in the cytosol. cob(I)alamin adenosyltransferase (EC 2.5.1.17), no gene assigned.
- H2O + Phosphatidylglycerophosphate -> Phosphate + H+ + Phospatidylglycerol (Ecoli) in the cytosol. Phosphatidylglycerol phosphate phosphatase (Ecoli) (EC 3.1.3.27), no gene assigned.
- 45 CDPglycerol + N-Acetyl-beta-D-mannosaminyl-1,4-N-acetyl-D- glucosaminyldiphosphoundecaprenol -> 45 CMP + Prenol-45n teichoic acid in the cytosol. CDP-glycerol:poly(glycerophosphate) glycerophosphotransferase (EC 2.7.8.12), no gene assigned.
- 45 UDP-glucose + Prenol-45n teichoic acid -> 45 UDP + Prenol-45n teichoic acid-glucose substituted in the cytosol. Poly(glycerol-phosphate) alpha-glucosyltransferase (EC 2.4.1.52), no gene assigned.
- CO2 + Diisoheptadecanoylphosphatidylethanolamine -> 2 H+ + Diisoheptadecanoylphosphatidylserine in the cytosol. isoheptadecanoyl-phosphatidylserine decarboxylase (EC 4.1.1.65), no gene assigned.
- CO2 + Dianteisoheptadecanoylphosphatidylethanolamine -> 2 H+ + Dianteisoheptadecanoylphosphatidylserine in the cytosol. anteisoheptadecanoyl-phosphatidylserine decarboxylase (EC 4.1.1.65), no gene assigned.
- CO2 + Diisotetradecanoylphosphatidylethanolamine -> 2 H+ + Diisotetradecanoylphosphatidylserine in the cytosol. isotetradecanoyl-phosphatidylserine decarboxylase (EC 4.1.1.65), no gene assigned.
- CO2 + Diisopentadecanoylphosphatidylethanolamine -> 2 H+ + Diisopentadecanoylphosphatidylserine in the cytosol. isopentadecanoyl-phosphatidylserine decarboxylase (EC 4.1.1.65), no gene assigned.
- CO2 + Dianteisopentadecanoylphosphatidylethanolamine -> 2 H+ + Dianteisopentadecanoylphosphatidylserine in the cytosol. anteisopentadecanoyl-phosphatidylserine decarboxylase (EC 4.1.1.65), no gene assigned.
- CO2 + Diisohexadecanoylphosphatidylethanolamine -> 2 H+ + Diisohexadecanoylphosphatidylserine in the cytosol. isohexadecanoyl-phosphatidylserine decarboxylase (EC 4.1.1.65), no gene assigned.
- ATP + 1,2-Diisoheptadecanoyl-sn-glycerol -> ADP + 1,2-diisoheptadecanoyl-sn-glycerol 3-phosphate in the cytosol. isoheptadecanoyl-Diacylglycerol kinase (EC 2.7.1.107), no gene assigned.
- ATP + 1,2-Dianteisoheptadecanoyl-sn-glycerol -> ADP + 1,2-dianteisoheptadecanoyl-sn-glycerol 3-phosphate in the cytosol. anteisoheptadecanoyl-Diacylglycerol kinase (EC 2.7.1.107), no gene assigned.
- ATP + 1,2-Diisotetradecanoyl-sn-glycerol -> ADP + 1,2-diisotetradecanoyl-sn-glycerol 3-phosphate in the cytosol. isotetradecanoyl-Diacylglycerol kinase (EC 2.7.1.107), no gene assigned.
- ATP + 1,2-Diisopentadecanoyl-sn-glycerol -> ADP + 1,2-diisopentadecanoyl-sn-glycerol 3-phosphate in the cytosol. isopentadecanoyl-Diacylglycerol kinase (EC 2.7.1.107), no gene assigned.
- ATP + 1,2-Dianteisopentadecanoyl-sn-glycerol -> ADP + 1,2-dianteisopentadecanoyl-sn-glycerol 3-phosphate in the cytosol. anteisopentadecanoyl-Diacylglycerol kinase (EC 2.7.1.107), no gene assigned.
- ATP + 1,2-Diisohexadecanoyl-sn-glycerol -> ADP + 1,2-diisohexadecanoyl-sn-glycerol 3-phosphate in the cytosol. isohexadecanoyl-Diacylglycerol kinase (EC 2.7.1.107), no gene assigned.
- 24 CDPglycerol + Diglucosyl-1,2 dipalmitoylglycerol -> 24 CMP + Palmitoyllipoteichoic acid (n=24), linked, unsubstituted in the cytosol. palmitoyl-lipoteichoic acid synthesis (n=24), linked, unsubstituted (EC 2.7.8.12), no gene assigned.
- 24 UDP-glucose + Palmitoyllipoteichoic acid (n=24), linked, unsubstituted -> 24 UDP + Palmitoyllipoteichoic acid (n=24), linked, glucose substituted in the cytosol. palmitoyl-lipoteichoic acid synthesis (n=24), linked, glucose substituted (EC 2.4.1.52), no gene assigned.
- 24 CDPglycerol + Diglucosyl-1,2 dimyristoylglycerol -> 24 CMP + Myristoyllipoteichoic acid (n=24), linked, unsubstituted in the cytosol. myristoyl-lipoteichoic acid synthesis (n=24), linked, unsubstituted (EC 2.7.8.12), no gene assigned.
- 24 UDP-glucose + Myristoyllipoteichoic acid (n=24), linked, unsubstituted -> 24 UDP + Myristoyllipoteichoic acid (n=24), linked, glucose substituted in the cytosol. myristoyl-lipoteichoic acid synthesis (n=24), linked, glucose substituted (EC 2.4.1.52), no gene assigned.
- 24 CDPglycerol + Diglucosyl-1,2 distearoylglycerol -> 24 CMP + Stearoyllipoteichoic acid (n=24), linked, unsubstituted in the cytosol. stearoyl-lipoteichoic acid synthesis (n=24), linked, unsubstituted (EC 2.7.8.12), no gene assigned.
- 24 UDP-glucose + Stearoyllipoteichoic acid (n=24), linked, unsubstituted -> 24 UDP + Stearoyllipoteichoic acid (n=24), linked, glucose substituted in the cytosol. stearoyl-lipoteichoic acid synthesis (n=24), linked, glucose substituted (EC 2.4.1.52), no gene assigned.
- 24 CDPglycerol + Diglucosyl-1,2 diisoheptadecanoylglycerol -> 24 CMP + Isoheptadecanoyllipoteichoic acid (n=24), linked, unsubstituted in the cytosol. isoheptadecanoyl-lipoteichoic acid synthesis (n=24), linked, unsubstituted (EC 2.7.8.12), no gene assigned.
- 24 UDP-glucose + Isoheptadecanoyllipoteichoic acid (n=24), linked, unsubstituted -> 24 UDP + Isoheptadecanoyllipoteichoic acid (n=24), linked, glucose substituted in the cytosol. isoheptadecanoyl-lipoteichoic acid synthesis (n=24), linked, glucose substituted (EC 2.4.1.52), no gene assigned.
- 24 CDPglycerol + Diglucosyl-1,2 dianteisoheptadecanoylglycerol -> 24 CMP + Anteisoheptadecanoyllipoteichoic acid (n=24), linked, unsubstituted in the cytosol. anteisoheptadecanoyl-lipoteichoic acid synthesis (n=24), linked, unsubstituted (EC 2.7.8.12), no gene assigned.
- 24 UDP-glucose + Anteisoheptadecanoyllipoteichoic acid (n=24), linked, unsubstituted -> 24 UDP + Anteisoheptadecanoyllipoteichoic acid (n=24), linked, glucose substituted in the cytosol. anteisoheptadecanoyl-lipoteichoic acid synthesis (n=24), linked, glucose substituted (EC 2.4.1.52), no gene assigned.
- 24 CDPglycerol + Diglucosyl-1,2 diisotetradecanoylglycerol -> 24 CMP + Isotetradecanoyllipoteichoic acid (n=24), linked, unsubstituted in the cytosol. isotetradecanoyl-lipoteichoic acid synthesis (n=24), linked, unsubstituted (EC 2.7.8.12), no gene assigned.
- 24 UDP-glucose + Isotetradecanoyllipoteichoic acid (n=24), linked, unsubstituted -> 24 UDP + Isotetradecanoyllipoteichoic acid (n=24), linked, glucose substituted in the cytosol. isotetradecanoyl-lipoteichoic acid synthesis (n=24), linked, glucose substituted (EC 2.4.1.52), no gene assigned.
- 24 CDPglycerol + Diglucosyl-1,2 diisopentadecanoylglycerol -> 24 CMP + Isopentadecanoyllipoteichoic acid (n=24), linked, unsubstituted in the cytosol. isopentadecanoyl-lipoteichoic acid synthesis (n=24), linked, unsubstituted (EC 2.7.8.12), no gene assigned.
- 24 UDP-glucose + Isopentadecanoyllipoteichoic acid (n=24), linked, unsubstituted -> 24 UDP + Isopentadecanoyllipoteichoic acid (n=24), linked, glucose substituted in the cytosol. isopentadecanoyl-lipoteichoic acid synthesis (n=24), linked, glucose substituted (EC 2.4.1.52), no gene assigned.
- 24 CDPglycerol + Diglucosyl-1,2 dianteisopentadecanoylglycerol -> 24 CMP + Anteisopentadecanoyllipoteichoic acid (n=24), linked, unsubstituted in the cytosol. anteisopentadecanoyl-lipoteichoic acid synthesis (n=24), linked, unsubstituted (EC 2.7.8.12), no gene assigned.
- 24 UDP-glucose + Anteisopentadecanoyllipoteichoic acid (n=24), linked, unsubstituted -> 24 UDP + Anteisopentadecanoyllipoteichoic acid (n=24), linked, glucose substituted in the cytosol. anteisopentadecanoyl-lipoteichoic acid synthesis (n=24), linked, glucose substituted (EC 2.4.1.52), no gene assigned.
- 24 CDPglycerol + Diglucosyl-1,2 diisohexadecanoylglycerol -> 24 CMP + Isohexadecanoyllipoteichoic acid (n=24), linked, unsubstituted in the cytosol. isohexadecanoyl-lipoteichoic acid synthesis (n=24), linked, unsubstituted (EC 2.7.8.12), no gene assigned.
- 24 UDP-glucose + Isohexadecanoyllipoteichoic acid (n=24), linked, unsubstituted -> 24 UDP + Isohexadecanoyllipoteichoic acid (n=24), linked, glucose substituted in the cytosol. isohexadecanoyl-lipoteichoic acid synthesis (n=24), linked, glucose substituted (EC 2.4.1.52), no gene assigned.
- S-Adenosyl-L-methionine + tRNA guanine -> S-Adenosyl-homocysteine + H+ + tRNA containing N1-methylguanine in the cytosol. S-Adenosyl-L-methionine:tRNA (guanine-N1-)-methyltransferase (EC 2.1.1.31), no gene assigned.
- S-Adenosyl-L-methionine + tRNA guanine -> S-Adenosyl-homocysteine + tRNA containing N7-methylguanine in the cytosol. S-Adenosyl-L-methionine:tRNA (guanine-N7-)-methyltransferase (EC 2.1.1.33), no gene assigned.
- S-Adenosyl-L-methionine + tRNA guanine -> S-Adenosyl-homocysteine + H+ + tRNA containing 2'-O-methylguanosine in the cytosol. S-Adenosyl-L-methionine:tRNA (guanosine-2'-O-)-methyltransferase (EC 2.1.1.34), no gene assigned.
- H2O + Penicillin G -> H+ + Benzylpenicilloic acid in the cytosol. rxn11599 (EC 3.5.2.6), no gene assigned.
- NAD + 4-(Phosphonooxy)-threonine <-> NADH + CO2 + 3-Amino-2-oxopropyl phosphate in the cytosol. 4-(phosphonooxy)threonine:NAD oxidoreductase (EC 1.1.1.262), no gene assigned.
- Pyrroloquinoline-quinone + Choline -> Betaine aldehyde + PQQH2 in the cytosol. Choline:(PQQ) 1-oxidoreductase (EC 1.1.99.1), no gene assigned.
- Fe2+ + Protoporphyrin <-> Heme + 2 H+ in the cytosol. ferrochelatase, no gene assigned.
- H+ + cis,cis-Muconate <-> mucolactone in the cytosol. muconate cycloisomerase (EC 5.5.1.1), no gene assigned.
- PPi + AICAR <-> PRPP + C04051 in the cytosol. adenine phosphoribosyltransferase (EC 2.4.2.7), no gene assigned.
- H2O + Crotonyl-CoA <-> 3-Hydroxybutyryl-CoA in the cytosol. 3-Hydroxybutyryl-CoA-hydratase, no gene assigned.
- NAD + 3-Hydroxybutyryl-CoA <-> NADH + H+ + Acetoacetyl-CoA in the cytosol. 3-Hydroxybutyryl-CoA-reductase, no gene assigned.
- NADH + H+ + methylmenaquinone 7 -> NAD + methymenaquinol 7 in the cytosol. NADH dehydrogenase (methylmenaquinone7 & no proton) (EC 1.6.99.3), no gene assigned.
- L-Proline + Ubiquinone-8 -> H+ + 1-Pyrroline-5-carboxylate + Ubiquinol-8 in the cytosol. proline oxidase (EC 1.5.1.2), no gene assigned.
- 4-Aminobutanal + 1,3-Propanediamine + FADH2 -> H2O + FAD + Spermidine in the cytosol. Spermidine dehydrogenase, no gene assigned.
- 2 Undecaprenyl-diphospho-N-acetylmuramoyl--N-acetylglucosamine-L-ala-D-glu-meso-2-6-diaminopimeloyl-D-ala-D-ala -> 2 H+ + 2 Bactoprenyl diphosphate + two linked disacharide pentapeptide murein units (uncrosslinked, middle of chain) in the cytosol. Peptidoglycan subunit synthesis, no gene assigned.
- ATP + tRNA uridine + C15812 <-> PPi + AMP + C15811 + tRNA containing s2U in the cytosol. [enzyme]-S-sulfanylcysteine:tRNA-uridine sulfurtransferase(ATP-hydrolysing) (EC 2.8.1.4), no gene assigned.
- H2O + N-Acyl-L-homoserine lactone <-> N-Acyl-L-homoserine in the cytosol. N-acyl-L-homoserine-lactone lactonohydrolase (EC 3.1.1.81), no gene assigned.